Organism: Thermoactinomyces daqus. Proteins placed by automatic annotation (unreviewed entries).

Member: glycerol-3-phosphate dehydrogenase [NAD(P)(+)] (EC 1.1.1.94); glycerol-3-phosphate dehydrogenase (NAD(+)) (EC 1.1.1.8). Genes: gpsA (H1164_09450, A0A7W1XAN0)
  sn-glycerol 3-phosphate + NAD(+) = dihydroxyacetone phosphate + NADH + H(+) [RHEA:11092]
  sn-glycerol 3-phosphate + NADP(+) = dihydroxyacetone phosphate + NADPH + H(+) [RHEA:11096]
Member: heptaprenylglyceryl phosphate synthase (EC 2.5.1.n9). Genes: pcrB (H1164_07840, A0A7W1XA33)
  sn-glycerol 1-phosphate + all-trans-heptaprenyl diphosphate = 3-heptaprenyl-sn-glycero-1-phosphate + diphosphate [RHEA:33495]

Pathway: glycerophospholipid metabolism (membrane lipid metabolism) in Thermoactinomyces daqus.
